A KEGG organism pathway
Organism: Arabidopsis lyrata (lyrate rockcress) (Eukaryotes > Plants > Eudicots > Mustard family)
Genes are placed on KEGG's reference pathway by orthology. The organism may not use every step.
Only part of this genome's gene assignments is listed here.

## Genes
110228288: ubiquitin-60S ribosomal protein L40-2 [K02927]
110229102: ubiquitin-60S ribosomal protein L40-2 [K02927]
9309455: ubiquitin [K02927]
9314513: ubiquitin-40S ribosomal protein S27a-2 [K02977]
9318173: ubiquitin-40S ribosomal protein S27a-2 [K02977]
9329347: ubiquitin-40S ribosomal protein S27a-1 [K02977]
9299890: SKP1-like protein 1B [K03094]
9303190: SKP1-like protein 11 [K03094]
9311261: SKP1-like protein 15 [K03094]
9311262: SKP1-like protein 14 [K03094]
9311263: SKP1-like protein 16 [K03094]
9312251: LOW QUALITY PROTEIN: SKP1-like protein 6 [K03094]
9312601: SKP1-like protein 13 [K03094]
9314378: SKP1-like protein 5 [K03094]
9314653: SKP1-like protein 4 [K03094]
9321538: SKP1-like protein 10 [K03094]
9322062: SKP1-like protein 17 [K03094]
9323686: SKP1-like protein 1A [K03094]
9324579: SKP1-like protein 4 [K03094]
9325859: SKP1-like protein 18 [K03094]
9326435: SKP1-like protein 4 [K03094]
9298813: ubiquitin-activating enzyme E1 1 [K03178; EC 6.2.1.45]
9309326: ubiquitin-activating enzyme E1 2 [K03178; EC 6.2.1.45]
9315317: ubiquitin-activating enzyme E1 1 [K03178; EC 6.2.1.45]
9310976: cullin-1 [K03347]
9309281: anaphase-promoting complex subunit 1 isoform X1 [K03348]
9321833: anaphase-promoting complex subunit 2 [K03349]
9321201: cell division cycle protein 27 homolog A isoform X1 [K03350]
9322074: cell division cycle protein 27 homolog B [K03350]
110226342: anaphase-promoting complex subunit 4 isoform X1 [K03351]
9328413: anaphase-promoting complex subunit 5 isoform X1 [K03352]
9325271: anaphase-promoting complex subunit 6 [K03353]
9317696: anaphase-promoting complex subunit 7 isoform X1 [K03354]
9311949: anaphase-promoting complex subunit 8 [K03355]
9320192: anaphase-promoting complex subunit 10 [K03357]
110227914: LOW QUALITY PROTEIN: anaphase-promoting complex subunit 11 [K03358]
9301461: anaphase-promoting complex subunit 11 isoform X1 [K03358]
9320604: anaphase-promoting complex subunit 11 [K03358]
110226322: cell division cycle 20.2, cofactor of APC complex [K03363]
9303262: cell division cycle 20.1, cofactor of APC complex [K03363]
9310402: LOW QUALITY PROTEIN: cell division cycle 20.6, cofactor of APC complex [K03363]
9310476: cell division cycle 20.5, cofactor of APC complex [K03363]
9313443: cell division cycle 20.1, cofactor of APC complex isoform X1 [K03363]
9315032: cell division cycle 20.1, cofactor of APC complex [K03363]
9303817: protein FIZZY-RELATED 2 [K03364]
9307659: protein FIZZY-RELATED 3 [K03364]
9308702: protein FIZZY-RELATED 1 [K03364]
9308017: RING-box protein 1a [K03868; EC 2.3.2.32]
9324793: LOW QUALITY PROTEIN: cullin-3B [K03869]
9326689: cullin-3A [K03869]
9299113: elongin-C [K03872]
9302393: elongin-C [K03872]
9302310: uncharacterized protein LOC9302310 [K03873]
9323729: F-box protein SKP2B [K03875]
9326504: F-box protein SKP2A [K03875]
110230691: E3 ubiquitin-protein ligase SINA-like 2 [K04506; EC 2.3.2.27]
110230692: E3 ubiquitin-protein ligase SINA-like 3 [K04506; EC 2.3.2.27]
9300314: LOW QUALITY PROTEIN: E3 ubiquitin-protein ligase SINAT5 [K04506; EC 2.3.2.27]
9302583: E3 ubiquitin-protein ligase SINA-like 11 [K04506; EC 2.3.2.27]
9304893: putative E3 ubiquitin-protein ligase SINA-like 9 [K04506; EC 2.3.2.27]
9304894: putative E3 ubiquitin-protein ligase SINA-like 9 [K04506; EC 2.3.2.27]
9304897: E3 ubiquitin-protein ligase SINA-like 7 [K04506; EC 2.3.2.27]
9304898: E3 ubiquitin-protein ligase SINA-like 7 [K04506; EC 2.3.2.27]
9304900: E3 ubiquitin-protein ligase SINA-like 7 [K04506; EC 2.3.2.27]
9305606: E3 ubiquitin-protein ligase SINAT4 [K04506; EC 2.3.2.27]
9306649: LOW QUALITY PROTEIN: putative E3 ubiquitin-protein ligase SINA-like 6 [K04506; EC 2.3.2.27]
9306651: E3 ubiquitin-protein ligase SINA-like 7 isoform X1 [K04506; EC 2.3.2.27]
9306652: E3 ubiquitin-protein ligase SINA-like 7 [K04506; EC 2.3.2.27]
9306686: putative E3 ubiquitin-protein ligase SINA-like 9 [K04506; EC 2.3.2.27]
9306955: E3 ubiquitin-protein ligase SINA-like 10 [K04506; EC 2.3.2.27]
9312522: E3 ubiquitin-protein ligase SINAT2 [K04506; EC 2.3.2.27]
9314481: E3 ubiquitin-protein ligase SINAT3 [K04506; EC 2.3.2.27]
9317879: putative E3 ubiquitin-protein ligase SINAT1 [K04506; EC 2.3.2.27]
9318905: E3 ubiquitin-protein ligase SINAT2 isoform X1 [K04506; EC 2.3.2.27]
9323125: E3 ubiquitin-protein ligase SINA-like 5 isoform X1 [K04506; EC 2.3.2.27]
9324590: E3 ubiquitin-protein ligase SINA-like 5 isoform X1 [K04506; EC 2.3.2.27]
9301879: probable ubiquitin-conjugating enzyme E2 33 [K04554; EC 2.3.2.23]
9329006: ubiquitin-conjugating enzyme E2 34 [K04554; EC 2.3.2.23]
9300158: ubiquitin-conjugating enzyme E2 27 [K04649; EC 2.3.2.23]
9304657: E4 SUMO-protein ligase PIAL2 [K04706; EC 2.3.2.-]
9325785: E4 SUMO-protein ligase PIAL1 isoform X1 [K04706; EC 2.3.2.-]
9321421: ubiquitin-conjugating enzyme E2 19 [K06688; EC 2.3.2.23]
9327641: ubiquitin-conjugating enzyme E2 20 [K06688; EC 2.3.2.23]
110225065: probable ubiquitin-conjugating enzyme E2 31 [K06689; EC 2.3.2.23]
9300513: ubiquitin-conjugating enzyme E2 30 [K06689; EC 2.3.2.23]
9302042: ubiquitin-conjugating enzyme E2 10 [K06689; EC 2.3.2.23]
9304652: ubiquitin-conjugating enzyme E2 8 isoform X1 [K06689; EC 2.3.2.23]
9318647: ubiquitin-conjugating enzyme E2 11 [K06689; EC 2.3.2.23]
9318648: ubiquitin-conjugating enzyme E2 11 [K06689; EC 2.3.2.23]
9322140: ubiquitin-conjugating enzyme E2 29 [K06689; EC 2.3.2.23]
9323975: ubiquitin-conjugating enzyme E2 28 [K06689; EC 2.3.2.23]
9327261: probable ubiquitin-conjugating enzyme E2 31 [K06689; EC 2.3.2.23]
9327282: probable ubiquitin-conjugating enzyme E2 31 [K06689; EC 2.3.2.23]
9307090: polyubiquitin 4 [K08770]
9308019: polyubiquitin [K08770]
9308818: polyubiquitin [K08770]
9310259: polyubiquitin 4 [K08770]
9315512: polyubiquitin 4 [K08770]
9322950: polyubiquitin [K08770]
9324457: polyubiquitin [K08770]
9318591: E3 ubiquitin-protein ligase CHIP [K09561; EC 2.3.2.27]
9300664: protein DAMAGED DNA-BINDING 2 [K10140]
9300235: WD repeat-containing protein RUP1 [K10143; EC 2.3.2.27]
9308140: WD repeat-containing protein RUP2 [K10143; EC 2.3.2.27]
9317322: E3 ubiquitin-protein ligase COP1 [K10143; EC 2.3.2.27]
9307896: E3 ubiquitin-protein ligase MIEL1 [K10144; EC 2.3.2.27]
9308242: E3 ubiquitin-protein ligase MIEL1 [K10144; EC 2.3.2.27]
9310171: E3 ubiquitin-protein ligase MIEL1 [K10144; EC 2.3.2.27]
9312766: E3 ubiquitin-protein ligase MIEL1 [K10144; EC 2.3.2.27]
9329552: DNA excision repair protein ERCC-8 [K10570]
9308567: light-mediated development protein DET1 isoform X1 [K10571]
9302570: ubiquitin-conjugating enzyme E2 3 [K10573; EC 2.3.2.23]
9312896: ubiquitin-conjugating enzyme E2 2 [K10573; EC 2.3.2.23]
9324800: ubiquitin-conjugating enzyme E2 2 [K10573; EC 2.3.2.23]
9326116: ubiquitin-conjugating enzyme E2 1 [K10573; EC 2.3.2.23]
9302399: ubiquitin-conjugating enzyme E2 7 [K10575; EC 2.3.2.23]
9312366: ubiquitin-conjugating enzyme E2 14 isoform X1 [K10575; EC 2.3.2.23]
9313553: ubiquitin-conjugating enzyme E2 13 [K10575; EC 2.3.2.23]
9304675: ubiquitin-conjugating enzyme E2 4 isoform X1 [K10576; EC 2.3.2.23]
9316281: ubiquitin-conjugating enzyme E2 6 [K10576; EC 2.3.2.23]
9322450: ubiquitin-conjugating enzyme E2 5 isoform X1 [K10576; EC 2.3.2.23]
9303549: SUMO-conjugating enzyme UBC9 [K10577]
9312511: SUMO-conjugating enzyme SCE1 [K10577]
9315484: ubiquitin-conjugating enzyme E2 11 [K10577]
9306240: ubiquitin-conjugating enzyme E2 32 [K10578; EC 2.3.2.23]
9321249: ubiquitin-conjugating enzyme E2 32 [K10578; EC 2.3.2.23]
9305094: NEDD8-conjugating enzyme Ubc12 [K10579; EC 2.3.2.34]
9320211: probable NEDD8-conjugating enzyme Ubc12-like [K10579; EC 2.3.2.34]
9325280: ubiquitin-conjugating enzyme E2 35 [K10580; EC 2.3.2.23]
9326255: ubiquitin-conjugating enzyme E2 36 [K10580; EC 2.3.2.23]
9315537: probable ubiquitin-conjugating enzyme E2 24 [K10581; EC 2.3.2.24]
9320091: probable ubiquitin-conjugating enzyme E2 23 isoform X1 [K10581; EC 2.3.2.24]
9321150: probable ubiquitin-conjugating enzyme E2 25 [K10581; EC 2.3.2.24]
9327787: putative ubiquitin-conjugating enzyme E2 39 [K10581; EC 2.3.2.24]
9330481: probable ubiquitin-conjugating enzyme E2 26 [K10581; EC 2.3.2.24]
9307204: ubiquitin-conjugating enzyme E2 22 [K10583; EC 2.3.2.23]
9312256: LOW QUALITY PROTEIN: E3 ubiquitin-protein ligase UPL7 [K10588; EC 2.3.2.26]
9319119: E3 ubiquitin-protein ligase UPL6 [K10589; EC 2.3.2.26]
9302885: E3 ubiquitin-protein ligase UPL3 [K10590; EC 2.3.2.26]
9307067: E3 ubiquitin-protein ligase UPL4 [K10590; EC 2.3.2.26]
9300083: E3 ubiquitin-protein ligase UPL1 [K10592; EC 2.3.2.26]
9327919: E3 ubiquitin-protein ligase UPL1 [K10592; EC 2.3.2.26]
9307734: probable ubiquitin conjugation factor E4 isoform X1 [K10597; EC 2.3.2.27]
9301071: peptidyl-prolyl cis-trans isomerase CYP65 [K10598; EC 5.2.1.8]
9317344: pre-mRNA-processing factor 19 homolog 2 [K10599; EC 2.3.2.27]
9328284: pre-mRNA-processing factor 19 homolog 1 [K10599; EC 2.3.2.27]
9319043: ERAD-associated E3 ubiquitin-protein ligase HRD1A [K10601; EC 2.3.2.27]
9324366: ERAD-associated E3 ubiquitin-protein ligase HRD1B [K10601; EC 2.3.2.27]
9301053: E3 ubiquitin-protein ligase FANCL isoform X1 [K10606; EC 2.3.2.27]
9301278: cullin-4 [K10609]
9310815: LOW QUALITY PROTEIN: cullin-like protein 5 [K10609]
9311882: putative cullin-like protein 4 [K10609]
9313599: cullin-like protein 5 [K10609]
9305980: DNA damage-binding protein 1b [K10610]
9310909: DNA damage-binding protein 1a [K10610]
9313598: DNA damage-binding protein 1a [K10610]
9301893: SUMO-activating enzyme subunit 1B-1 [K10684; EC 6.2.1.45]
9305770: SUMO-activating enzyme subunit 1A [K10684; EC 6.2.1.45]
9316450: LOW QUALITY PROTEIN: SUMO-activating enzyme subunit 2 [K10685; EC 6.2.1.45]
9310005: NEDD8-activating enzyme E1 catalytic subunit [K10686; EC 6.2.1.64]
110230768: probable ubiquitin-conjugating enzyme E2 16 isoform X1 [K10688; EC 2.3.2.23, 2.3.2.25]
9299780: probable ubiquitin-conjugating enzyme E2 18 [K10688; EC 2.3.2.23, 2.3.2.25]
9303090: probable ubiquitin-conjugating enzyme E2 17 [K10688; EC 2.3.2.23, 2.3.2.25]
9324974: anaphase-promoting complex subunit 13 [K12456]
9318897: constitutive photomorphogenesis protein 10 [K20217; EC 2.3.2.23]

Name of this pathway: Ubiquitin mediated proteolysis - Arabidopsis lyrata (lyrate rockcress)
KEGG pathway aly04120
Class: Genetic Information Processing > Folding, sorting and degradation

Protein ubiquitination plays an important role in eukaryotic cellular processes. It mainly functions as a signal for 26S proteasome dependent protein degradation. The addition of ubiquitin to proteins being degraded is performed by a reaction cascade consisting of three enzymes, named E1 (ubiquitin activating enzyme), E2 (ubiquitin conjugating enzyme), and E3 (ubiquitin ligase). Each E3 has specificity to its substrate, or proteins to be targeted by ubiquitination. Many E3s are discovered in eukaryotes and they are classified into four types: HECT type, U-box type, single RING-finger type, and multi-subunit RING-finger type. Multi-subunit RING-finger E3s are exemplified by cullin-Rbx E3s and APC/C. They consist of a RING-finger-containing subunit (RBX1 or RBX2) that functions to bind E2s, a scaffold-like cullin molecule, adaptor proteins, and a target recognizing subunit that binds substrates.
